Organism: Saccharum spontaneum
Source: MapMan bin assignment (PLAZA 5.0)

Genes assigned to this bin (5):
Sspon.05G0011350-4D, Sspon.05G0011350-2B, Sspon.05G0011350-3C, Sspon.05G0000180-1A, Sspon.05G0011350-1A

MapMan bin: Cell wall organisation > cellulose > cellulose synthase complex (CSC) > microtubule-dependent CSC insertion > microtubule-interacting protein (CC)
Identifier: 21.1.1.4.1
Parent bin: Cell wall organisation > cellulose > cellulose synthase complex (CSC) > microtubule-dependent CSC insertion
